AGORA2 Lachnospiraceae nov ERR1203970: Folate metabolism
Organism: Lachnospiraceae nov ERR1203970
19 reactions and 15 genes.
Reactions are grouped by the subsystem they have in other AGORA2 strains.

1. alkaline phosphatase (Dihydroneopterin), EC 3.1.3.1
   7,8-dihydroneopterin 3-triphosphate(4-) + 3 H2O → Dihydroneopterin + 2 H+ + 3 phosphate  (cytoplasm)
   Genes: ERR1203970.contigs.RAST.CDS.3556 or ERR1203970.contigs.RAST.CDS.3075

2. Meso-diaminopimelate D-dehydrogenase, EC 1.4.1.16
   meso-2,6-Diaminoheptanedioate + H2O + NADP+ ⇌ H+ + L-2-Amino-6-oxopimelate + NADPH + Ammonium  (cytoplasm)
   Genes: ERR1203970.contigs.RAST.CDS.531

3. dihydropteroate synthase, EC 2.5.1.15
   2-Amino-4-hydroxy-6-hydroxymethyl-7,8-dihydropteridine + 4-Aminobenzoate → Dihydropteroate + H2O  (cytoplasm)
   Genes: ERR1203970.contigs.RAST.CDS.3076

4. dihydrofolate synthase, EC 6.3.2.12
   ATP + Dihydropteroate + L-glutamate → ADP + 7,8-Dihydrofolate + H+ + phosphate  (cytoplasm)
   Genes: (ERR1203970.contigs.RAST.CDS.1271 or ERR1203970.contigs.RAST.CDS.691 or ERR1203970.contigs.RAST.CDS.3073) and (ERR1203970.contigs.RAST.CDS.3073 or ERR1203970.contigs.RAST.CDS.1271 or ERR1203970.contigs.RAST.CDS.691)

5. dihydrofolate reductase, EC 1.5.1.3
   7,8-Dihydrofolate + NADP+ ⇌ Folate + NADPH  (cytoplasm)
   Genes: ERR1203970.contigs.RAST.CDS.3207

6. Dihydrofolate Reductase, EC 1.5.1.3
   7,8-Dihydrofolate + H+ + NADPH ⇌ NADP+ + 5,6,7,8-Tetrahydrofolate  (cytoplasm)
   Genes: ERR1203970.contigs.RAST.CDS.3207

7. TetrahydrofolateL-glutamate gamma-ligase (ADP-forming), EC 6.3.2.17
   ATP + L-glutamate + 5,6,7,8-Tetrahydrofolate → ADP + H+ + phosphate + Tetrahydrofolyl-[Glu](2)  (cytoplasm)
   Genes: (ERR1203970.contigs.RAST.CDS.3073 or ERR1203970.contigs.RAST.CDS.691 or ERR1203970.contigs.RAST.CDS.1271) and (ERR1203970.contigs.RAST.CDS.691 or ERR1203970.contigs.RAST.CDS.1271 or ERR1203970.contigs.RAST.CDS.3073)

8. Formate-Tetrahydrofolate Ligase, EC 6.3.2.17
   ATP + Formate + 5,6,7,8-Tetrahydrofolate → 10-Formyltetrahydrofolate + ADP + phosphate  (cytoplasm)
   Genes: ERR1203970.contigs.RAST.CDS.1440

9. Folylpolyglutamate Synthetase (10Fthf), EC 6.3.2.17
   10-Formyltetrahydrofolate + ATP + 4 L-glutamate → 10-formyltetrahydrofolate-[Glu](5) + ADP + 3 H2O + H+ + phosphate  (cytoplasm)
   Genes: (ERR1203970.contigs.RAST.CDS.691 or ERR1203970.contigs.RAST.CDS.1271 or ERR1203970.contigs.RAST.CDS.3073) and (ERR1203970.contigs.RAST.CDS.1271 or ERR1203970.contigs.RAST.CDS.691 or ERR1203970.contigs.RAST.CDS.3073)

10. Methenyltetrahydrofolate Cyclohydrolase, EC 3.5.4.9
   H2O + 5,10-Methenyltetrahydrofolate ⇌ 10-Formyltetrahydrofolate + H+  (cytoplasm)
   Genes: ERR1203970.contigs.RAST.CDS.1440 or (ERR1203970.contigs.RAST.CDS.1441 and ERR1203970.contigs.RAST.CDS.1441)

11. 5-Formethyltetrahydrofolate Cyclo-Ligase, EC 6.3.3.2
   5-formyltetrahydrofolate(2-) + ATP → ADP + 5,10-Methenyltetrahydrofolate + phosphate  (cytoplasm)
   Genes: ERR1203970.contigs.RAST.CDS.1461

12. Methylenetetrahydrofolate Dehydrogenase (NADP), EC 1.5.1.5
   5,10-Methylenetetrahydrofolate + NADP+ ⇌ 5,10-Methenyltetrahydrofolate + NADPH  (cytoplasm)
   Genes: ERR1203970.contigs.RAST.CDS.1441 and ERR1203970.contigs.RAST.CDS.1441

13. 2-amino-4-hydroxy-6-hydroxymethyldihydropteridine diphosphokinase, EC 2.7.6.3
   2-Amino-4-hydroxy-6-hydroxymethyl-7,8-dihydropteridine + ATP → 2-Amino-4-hydroxy-6-hydroxymethyl-7,8-dihydropteridine diphosphate + AMP + H+  (cytoplasm)
   Genes: ERR1203970.contigs.RAST.CDS.3077

14. dihydropteroate synthase, EC 2.5.1.15
   2-Amino-4-hydroxy-6-hydroxymethyl-7,8-dihydropteridine diphosphate + 4-Aminobenzoate → Dihydropteroate + Diphosphate  (cytoplasm)
   Genes: ERR1203970.contigs.RAST.CDS.3076

15. methylenetetrahydrofolate reductase NADPH2, EC 1.5.1.20
   5-Methyltetrahydrofolate + NADP+ ⇌ 2 H+ + 5,10-Methylenetetrahydrofolate + NADPH  (cytoplasm)
   Genes: ERR1203970.contigs.RAST.CDS.2271 or ERR1203970.contigs.RAST.CDS.330

16. GTP 7, 8-8, 9-Dihydrolase, EC 3.5.4.16
   GTP + H2O → Formamidopyrimidine nucleoside triphosphate  (cytoplasm)
   Genes: ERR1203970.contigs.RAST.CDS.3074

17. Formamidopyrimidine Nucleoside Triphosphate 7, 8-8, 9-Dihydrolase, EC 3.5.4.16
   Formamidopyrimidine nucleoside triphosphate + H2O → 2,5-Diaminopyrimidine nucleoside triphosphate + Formate + H+  (cytoplasm)
   Genes: ERR1203970.contigs.RAST.CDS.3074

18. GTP 7, 8-8, 9-Dihydrolase, EC 3.5.4.16
   2,5-Diaminopyrimidine nucleoside triphosphate → 2,5-Diamino-6-(5-triphosphoryl-3,4-trihydroxy-2-oxopentyl)- amino-4-oxopyrimidine  (cytoplasm)
   Genes: ERR1203970.contigs.RAST.CDS.3074

19. 2-Amino-4-Hydroxy-6- (Erythro-1, 2, 3-Trihydroxypropyl) Dihydropteridine Triphosphate 7, 8-8, 9-Dihydrolase, EC 3.5.4.16
   7,8-dihydroneopterin 3-triphosphate(4-) + H2O → 2,5-Diamino-6-(5-triphosphoryl-3,4-trihydroxy-2-oxopentyl)- amino-4-oxopyrimidine  (cytoplasm)
   Genes: ERR1203970.contigs.RAST.CDS.3074